Fen1
Organism: Rattus norvegicus (translated from human by orthology)
Identifier: Q5XIP6
Protein name: Flap endonuclease 1

Regulation collected from pathway and interaction resources:
Pcna (DNA sliding clamp PCNA) activates Fen1 [BioGRID, DIP, ELM, HINT, HPRD, IntAct, LMPID, Lit-BM-17, SPIKE, Wang; PMID 15616578, 22592530, 24728180, 39578540, 9305916, 15576034, 26751069, 8668533, 28073635, 3113402, 9178907, 11313979, 11430825, 11601988, 12853968, 14657243, 26496610, 26688547, 29997244, 30184152, 31467278, 32111820, 33961781, 35271311, 36539424, 8876181, 9545252, 9705499, 1477073, 7673186, 18692475, 26030842, 28514442, 31515488, 16216273, 17115032, 22556262, 22606318, 24958773, 26186194, 16189514, 16326861, 19153658]
Blm activates Fen1 [ACSN, HINT, HPRD, IntAct, Lit-BM-17, SPIKE; PMID 16697054, 18931676, 19622404, 19686080, 19772495, 19847258, 22266823, 22657828, 22973052, 23253856, 24089143, 24095737, 14688284, 16326861, 12356323, 17145710]
Cdk1 (Cyclin-dependent kinase 1) inhibits Fen1 [HPRD, PhosphoPoint, PhosphoSite, SIGNOR, Sparser, iPTMnet, phosphoELM; PMID 12853968, 18443037, 20729856, 22749529, 33770148, 20929870, 33827468]
Cdk2 acts on Fen1 [HPRD, PhosphoPoint, REACH, SPIKE, dbPTM; PMID 12853968, 20729856, 20929870, 23451868, 32743345, 33827468, 16189514]
Wrn activates Fen1 [HINT, HPRD, IntAct, Lit-BM-17, SPIKE, Wang; PMID 11598021, 14657243, 14688284, 16326861, 12356323, 10893179, 17145710]
Ep300 inhibits Fen1 [HINT, HPRD, HPRD-phos, SPIKE; PMID 11430825, 16326861, 19608861]
Apc inhibits Fen1 [SPIKE; PMID 15548520, 17176113]
A0A0G2K2H2 inhibits Fen1 [SPIKE; PMID 17129767]
A0A8I6A5Y4 activates Fen1 [SPIKE; PMID 15592449]
A6KGU5 acts on Fen1 [dbPTM; PMID 20729856]
Ccna2 activates Fen1 [Sparser, Wang; PMID 20929870]
Recql4 activates Fen1 [SPIKE; PMID 19567405]
Signalling regulators without a cited paper, each acts on Fen1: Chek1 [HPRD, PhosphoSite, iPTMnet]
E2f4 induces transcription of Fen1 [DoRothEA-A, ENCODE-proximal, HTRIdb, PAZAR, RegNetwork, TRED, DoRothEA confidence A; PMID 17531812]
Esr2 induces transcription of Fen1 [HTRI, HTRIdb, DoRothEA confidence D; PMID 20034404]
Tp53 (Cellular tumor antigen p53) induces transcription of Fen1 [ExTRI, NTNU.Curated; PMID 16103874]
Znf143 (Zinc finger protein 143) induces transcription of Fen1 [ExTRI, NTNU.Curated; PMID 17297437]
Methylation at Arg19 by A6KGU5 [dbPTM]
Methylation at Arg100 by A6KGU5 [dbPTM]
Methylation at Arg104 by A6KGU5 [dbPTM]
Phosphorylation at Ser187 by Cdk2 [REACH, dbPTM; PMID 20729856, 20929870, 23451868, 32743345, 33827468]; Cdk1 [HPRD, KEA, PhosphoSite, SIGNOR, Sparser, phosphoELM; PMID 12853968, 20929870, 33827468]
Methylation at Arg192 by A6KGU5 [dbPTM; PMID 20729856]
Phosphorylation at Thr195 by Chek1 [HPRD, PhosphoSite]
Acetylation at Lys354 by Ep300 [HPRD; PMID 11430825]
Acetylation at Lys375 by Ep300 [HPRD; PMID 11430825, 19608861]
Acetylation at Lys380 by Ep300 [HPRD; PMID 11430825]
Binding partners, no direction known: A6KJS9 [BioGRID, HPRD; PMID 15556996, 16216273]; Arhgdia [HPRD, SPIKE; PMID 16169070]; Eef1g [HPRD, SPIKE; PMID 16169070]; Hmgb1 [SPIKE; PMID 17803946]; Hmgb1-ps34 [SPIKE; PMID 17803946]; Hnrnpa1 [HPRD, Lit-BM-17, SPIKE; PMID 14690413, 16189514]; LOC108349532 [SPIKE; PMID 17803946]; LOC134483981 [SPIKE; PMID 17803946]; Neil1 [SPIKE; PMID 18662981]; Wdr4 [DIP, IntAct; PMID 26751069]